NAD(+) biosynthesis in Qipengyuania gaetbuli

Class: Cofactor biosynthesis. Proteins placed by automatic annotation (unreviewed entries).

Sub-pathway: iminoaspartate from L-aspartate (oxidase route)
Step 1 of 1: L-aspartate oxidase (EC 1.4.3.16). Genes: nadB (GRI42_10470, A0A844Y1M3)
  L-aspartate + O2 = iminosuccinate + H2O2 [RHEA:25876]

Sub-pathway: quinolinate from L-kynurenine
Step 2 of 3: kynureninase (EC 3.7.1.3). Genes: kynU (GRI42_12340, A0A844Y452)
  3-hydroxy-L-kynurenine + H2O = 3-hydroxyanthranilate + L-alanine + H(+) [RHEA:25143]
  L-kynurenine + H2O = anthranilate + L-alanine + H(+) [RHEA:16813]

Sub-pathway: quinolinate from iminoaspartate
Step 1 of 1: quinolinate synthase (EC 2.5.1.72). Genes: nadA (GRI42_08830, A0A844Y0F3)
  iminosuccinate + dihydroxyacetone phosphate = quinolinate + phosphate + 2 H2O + H(+) [RHEA:25888]

Sub-pathway: nicotinate D-ribonucleotide from quinolinate
Step 1 of 1: nicotinate-nucleotide diphosphorylase (carboxylating) (EC 2.4.2.19). Genes: nadC (GRI42_11105, A0A844Y444)
  nicotinate beta-D-ribonucleotide + CO2 + diphosphate = quinolinate + 5-phospho-alpha-D-ribose 1-diphosphate + 2 H(+) [RHEA:12733]

Sub-pathway: deamido-NAD(+) from nicotinate D-ribonucleotide
Step 1 of 1: nicotinate-nucleotide adenylyltransferase (EC 2.7.7.18). Genes: nadD (GRI42_11665, A0A844Y0S8)
  nicotinate beta-D-ribonucleotide + ATP + H(+) = deamido-NAD(+) + diphosphate [RHEA:22860]

Sub-pathway: NAD(+) from deamido-NAD(+) (L-Gln route)
Step 1 of 1: NAD(+) synthase (glutamine-hydrolyzing) (EC 6.3.5.1). Genes: nadE (GRI42_05815, A0A844XYB2)
  deamido-NAD(+) + L-glutamine + ATP + H2O = L-glutamate + AMP + diphosphate + NAD(+) + H(+) [RHEA:24384]
